# Coenzyme metabolism > S-adenosyl methionine (SAM) cycle > S-adenosyl methionine synthetase

Organism: Solanum tuberosum
Source: MapMan bin assignment (PLAZA 5.0)

Genes assigned to this bin (4):
- LOC102578902 (S-adenosylmethionine synthase 2)
- METK1 (S-adenosylmethionine synthase 1-like)
- LOC102591461 (S-adenosylmethionine synthase 2)
- LOC102586863 (S-adenosylmethionine synthase 3-like)

Identifier: 7.3.1
Parent bin: Coenzyme metabolism > S-adenosyl methionine (SAM) cycle
